Pathway: Phagosome - Labeo rohita (rohu)
KEGG pathway lroh04145
Organism: Labeo rohita (rohu) (Eukaryotes > Animals > Fishes > Cypriniformes)
The steps and any description are KEGG's general ones. This genome's genes are matched to them by orthology.
Class: Cellular Processes > Transport and catabolism

[Interactions and regulation (reference wiring, genes placed by orthology)]
* The complex of eea1 + rab5ab group (rab5ab, rab5aa, rab5b, rab5c) binds pik3c3.
* The complex of dync1h1 group (dync1h1, dync2h1, dync1i2b, dync1i2a, dync1i1, dync1i1a, dync1li2, dync1li1) + rab7b group (rab7b, rab7a, zgc:100918, si:dkey-13a21.4) + rilp binds the complex of tuba1c group (tuba1c, tuba1a, tuba8l4, tuba8l2, tuba5, tuba8l3, tuba7l, tuba4l, 127161297 [TUBA], 127161298 [TUBA], si:ch211-114n24.6) + tubb2 group (tubb2, tubb6, tubb4bl, tubb4ba, tubb1, tubb2b, tubb4bb, tubb5, zgc:65894).
* tuba1c group binds tubb2 group.

[Genes]
* pik3c3 (127168571): phosphatidylinositol 3-kinase catalytic subunit type 3 isoform X1 [K00914; EC 2.7.1.137]
* pikfyve (127170850): 1-phosphatidylinositol 3-phosphate 5-kinase isoform X1 [K00921; EC 2.7.1.150]
* pik3cd (127154480): phosphatidylinositol 4,5-bisphosphate 3-kinase catalytic subunit delta isoform [K00922; EC 2.7.1.153]
* zgc:158659 (127162255): phosphatidylinositol 4,5-bisphosphate 3-kinase catalytic subunit alpha isoform [K00922; EC 2.7.1.153]
* pik3ca (127172737): phosphatidylinositol 4,5-bisphosphate 3-kinase catalytic subunit alpha isoform [K00922; EC 2.7.1.153]
* pik3cb (127177108): LOW QUALITY PROTEIN: phosphatidylinositol 4,5-bisphosphate 3-kinase catalytic subunit beta isoform [K00922; EC 2.7.1.153]
* alpi.1 (127153762): alkaline phosphatase, intestinal, tandem duplicate 1 isoform X1 [K01077; EC 3.1.3.1]
* alpi.2 (127154087): intestinal-type alkaline phosphatase [K01077; EC 3.1.3.1]
* alpl (127172832): alkaline phosphatase, tissue-nonspecific isozyme [K01077; EC 3.1.3.1]
* alp3 (127177440): alkaline phosphatase, tissue-nonspecific isozyme [K01077; EC 3.1.3.1]
* ctsba (127179930): LOW QUALITY PROTEIN: cathepsin B [K01363; EC 3.4.22.1]
* ctsbb (127182474): cathepsin Bb [K01363; EC 3.4.22.1]
* 127153707: procathepsin L [K01365; EC 3.4.22.15]
* ctsll (127165386): cathepsin L, like [K01365; EC 3.4.22.15]
* ctsla (127166156): cathepsin La [K01365; EC 3.4.22.15]
* ctsl.1 (127179553): cathepsin L.1 [K01365; EC 3.4.22.15]
* 127179554: procathepsin L-like [K01365; EC 3.4.22.15]
* 127160604: cathepsin S [K01368; EC 3.4.22.27]
* 127161848: cathepsin S [K01368; EC 3.4.22.27]
* 127178603: LOW QUALITY PROTEIN: cathepsin S-like [K01368; EC 3.4.22.27]
* 127178604: cathepsin S-like [K01368; EC 3.4.22.27]
* 127178607: cathepsin S [K01368; EC 3.4.22.27]
* ctss1 (127181820): cathepsin S, ortholog 1 isoform X1 [K01368; EC 3.4.22.27]
* ctsk (127178601): cathepsin K [K01371; EC 3.4.22.38]
* napsa (127163574): napsin-A [K01379; EC 3.4.23.5]
* ctsd (127180447): cathepsin D [K01379; EC 3.4.23.5]
* mmp9 (127169730): matrix metalloproteinase-9 [K01403; EC 3.4.24.35]
* dnm1b (127165284): dynamin-1 isoform X1 [K01528; EC 3.6.5.5]
* dnm1a (127166065): dynamin-1a isoform X1 [K01528; EC 3.6.5.5]
* dnm3b (127173135): dynamin-3 isoform X1 [K01528; EC 3.6.5.5]
* dnm3a (127183183): dynamin 1/3 [K01528; EC 3.6.5.5]
* atp6v1h (127176051): V-type H+-transporting ATPase subunit H [K02144]
* atp6v1ab (127156004): V-type H+-transporting ATPase subunit A [K02145; EC 7.1.2.2]
* atp6v1aa (127166160): V-type H+-transporting ATPase subunit A [K02145; EC 7.1.2.2]
* atp6v0d1 (127168974): V-type H+-transporting ATPase subunit d [K02146]
* atp6v1b2b (127172434): V-type proton ATPase subunit B, brain isoform [K02147]
* atp6v1b2a (127179521): V-type proton ATPase subunit B, kidney isoform [K02147]
* atp6v1c1a (127179059): V-type H+-transporting ATPase subunit C [K02148]
* atp6v1c2 (127179955): V-type H+-transporting ATPase subunit C [K02148]
* atp6v1c1b (127182237): V-type H+-transporting ATPase subunit C [K02148]
* atp6v1d (127182863): V-type H+-transporting ATPase subunit D [K02149]
* atp6v1e1a (127156835): V-type H+-transporting ATPase subunit E [K02150]
* atp6v1e1b (127164001): V-type H+-transporting ATPase subunit E [K02150]
* atp6v1f (127164461): V-type H+-transporting ATPase subunit F [K02151]
* atp6v1g1 (127164997): V-type H+-transporting ATPase subunit G [K02152]
* atp6v0e2 (127162488): V-type H+-transporting ATPase subunit e [K02153]
* atp6v0e1 (127176591): V-type H+-transporting ATPase subunit e [K02153]
* atp6v0a1a (127155539): V-type proton ATPase 116 kDa subunit a isoform X1 [K02154]
* atp6v0a1b (127155651): V-type proton ATPase 116 kDa subunit a isoform X1 [K02154]
* si:ch73-173p19.2 (127155822): V-type proton ATPase 116 kDa subunit a 1 isoform X1 [K02154]
* tcirg1b (127161704): T cell immune regulator 1, ATPase H+ transporting V0 subunit a3b [K02154]
* atp6v0a2b (127166130): V-type proton ATPase 116 kDa subunit a isoform X1 [K02154]
* tcirg1a (127166804): V-type proton ATPase 116 kDa subunit a 3 [K02154]
* atp6v0a2a (127172361): V-type proton ATPase 116 kDa subunit a 2 isoform X1 [K02154]
* atp6v0cb (127155469): V-type H+-transporting ATPase 16kDa proteolipid subunit [K02155]
* atp6v0ca (127163240): V-type H+-transporting ATPase 16kDa proteolipid subunit [K02155]
* pik3r1 (127164849): LOW QUALITY PROTEIN: phosphatidylinositol 3-kinase regulatory subunit alpha [K02649]
* pik3r3b (127166520): phosphoinositide-3-kinase, regulatory subunit 3b (gamma) isoform X1 [K02649]
* pik3r2 (127176088): phosphatidylinositol 3-kinase regulatory subunit beta [K02649]
* atp6v0b (127182378): V-type H+-transporting ATPase 21kDa proteolipid subunit [K03661]
* atp6ap1a (127155144): V-type H+-transporting ATPase S1 subunit [K03662]
* atp6ap1b (127155182): V-type H+-transporting ATPase S1 subunit [K03662]
* 127161208: complement C3-like isoform X1 [K03990]
* 127161801: complement C3-like [K03990]
* 127162055: complement C3-like [K03990]
* c3a.6 (127165087): complement component c3a, duplicate 6 isoform X1 [K03990]
* 127171776: complement C3-like [K03990]
* 127153037: pulmonary surfactant-associated protein D-like isoform X1 [K03991]
* 127153046: pulmonary surfactant-associated protein D-like [K03991]
* hbl4 (127153054): hexose-binding lectin 4 isoform X1 [K03991]
* 127158366: ras-related C3 botulinum toxin substrate 1 [K04392]
* rac1b (127162984): ras-related C3 botulinum toxin substrate 1b [K04392]
* 127164254: ras-related C3 botulinum toxin substrate 1 [K04392]
* 127168243: ras-related C3 botulinum toxin substrate 1-like [K04392]
* rac1a (127174083): ras-related C3 botulinum toxin substrate 1 [K04392]
* 127178200: ras-related C3 botulinum toxin substrate 1-like [K04392]
* dctn1a (127167952): dynactin subunit 1a isoform X1 [K04648]
* dctn1b (127174759): LOW QUALITY PROTEIN: dynactin subunit 1 [K04648]
* thbs4b (127152079): thrombospondin-4-B [K04659]
* thbs4a (127165336): thrombospondin-4a [K04659]
* comp (127173074): cartilage oligomeric matrix protein isoform X1 [K04659]
* thbs2b (127173991): thrombospondin-2 [K04659]
* thbs2a (127175131): thrombospondin-2 [K04659]
* thbs3a (127178869): thrombospondin-3a [K04659]
* thbs3b (127181629): thrombospondin-3b [K04659]
* cftr (127180588): cystic fibrosis transmembrane conductance regulator [K05031; EC 5.6.1.6]
* tlr1 (127175828): toll-like receptor 1 [K05398]
* tap1 (127178906): antigen peptide transporter 1 [K05653; EC 7.4.2.14]
* 127160984: antigen peptide transporter 2 [K05654; EC 7.4.2.14]
* 127160985: LOW QUALITY PROTEIN: antigen peptide transporter 2-like [K05654; EC 7.4.2.14]
* tap2a (127162476): antigen peptide transporter 2a [K05654; EC 7.4.2.14]
* tap2t (127174045): antigen peptide transporter 2 [K05654; EC 7.4.2.14]
* actb1 (127157202): actin, cytoplasmic 1 [K05692]
* actb2 (127158359): actin, cytoplasmic 2 [K05692]
* itgb1a (127155652): integrin beta-1a isoform X1 [K05719]
* 127175891: integrin beta-1 isoform X1 [K05719]
* syk (127171799): tyrosine-protein kinase SYK isoform X1 [K05855; EC 2.7.10.2]
* cd36 (127163945): platelet glycoprotein 4 [K06259]
* 127160516: LOW QUALITY PROTEIN: integrin alpha-M-like [K06461]
* 127173805: LOW QUALITY PROTEIN: integrin alpha-X-like [K06461]
* 127173806: integrin alpha-X-like [K06461]
* itgb2 (127170701): LOW QUALITY PROTEIN: integrin beta-2 [K06464]
* itga2.2 (127172447): integrin alpha-2 [K06481]
* itga5 (127154577): integrin alpha-5 [K06484]
* itgav (127170570): integrin alpha-V [K06487]
* itgb3a (127163361): integrin beta-3a [K06493]
* itgb3b (127173872): LOW QUALITY PROTEIN: integrin beta-3b [K06493]
* cd63 (127154440): CD63 antigen [K06497]
* lamp1a (127166675): lysosome-associated membrane glycoprotein 1a [K06528]
* lamp1b (127170950): lysosome-associated membrane glycoprotein 1b [K06528]
* 127162115: macrophage mannose receptor 1 [K06560]
* mrc1b (127162134): LOW QUALITY PROTEIN: macrophage mannose receptor 1b [K06560]
* mrc2 (127163070): C-type mannose receptor 2 [K06560]
* mrc1a (127168350): macrophage mannose receptor 1 [K06560]
* pla2r1 (127173145): secretory phospholipase A2 receptor [K06560]
* itgb5 (127170828): integrin beta-5 [K06588]
* 127158529: H-2 class I histocompatibility antigen, Q9 alpha chain [K06751]
* 127158539: class I histocompatibility antigen, F10 alpha chain [K06751]
* 127161652: HLA class I histocompatibility antigen, A alpha chain isoform X1 [K06751]
* 127159658: rano class II histocompatibility antigen, A beta chain isoform X1 [K06752]
* 127160209: rano class II histocompatibility antigen, A beta chain [K06752]
* 127160211: HLA class II histocompatibility antigen, DP alpha 1 chain-like [K06752]
* 127160217: rano class II histocompatibility antigen, A beta chain [K06752]
* 127160526: RLA class II histocompatibility antigen, DP alpha-1 chain-like [K06752]
* 127160712: H-2 class II histocompatibility antigen, E-S beta chain-like [K06752]
* 127160713: mamu class II histocompatibility antigen, DR alpha chain-like [K06752]
* 127161954: H-2 class II histocompatibility antigen, A-U alpha chain-like [K06752]
* 127169159: rano class II histocompatibility antigen, A beta chain-like [K06752]
* 127169161: HLA class II histocompatibility antigen, DP alpha 1 chain-like [K06752]
* 127169910: H-2 class II histocompatibility antigen, A-K alpha chain-like [K06752]
* 127170207: rano class II histocompatibility antigen, A beta chain-like [K06752]
* 127170208: rano class II histocompatibility antigen, A beta chain-like [K06752]
* 127170228: DLA class II histocompatibility antigen, DR-1 beta chain-like [K06752]
* 127171058: RLA class II histocompatibility antigen, DP alpha-1 chain [K06752]
* si:ch73-31d8.2 (127178855): H-2 class II histocompatibility antigen, A-U alpha chain [K06752]
* 127181454: SLA class II histocompatibility antigen, DQ haplotype D beta chain [K06752]
* 127157711: uncharacterized protein LOC127157711 [K06856]
* sec61g (127155870): protein transport protein Sec61 subunit gamma [K07342]
* tuba1c (127154810): tubulin alpha-1C chain [K07374]
* tuba1a (127155124): tubulin alpha-1A chain isoform X1 [K07374]
* 127161297: tubulin alpha-1B chain [K07374]
* 127161298: tubulin alpha-1A chain [K07374]
* si:ch211-114n24.6 (127166595): tubulin alpha-1A chain [K07374]
* tuba8l4 (127166743): tubulin, alpha 8 like 4 [K07374]
* tuba8l2 (127168693): tubulin, alpha 8 like 2 [K07374]
* tuba5 (127169771): tubulin alpha 5 [K07374]
* tuba8l3 (127170645): tubulin, alpha 8 like 3 [K07374]
* tuba7l (127172328): tubulin, alpha 7 like [K07374]
* tuba4l (127175612): tubulin, alpha 4 like isoform X1 [K07374]
* tubb2 (127153623): tubulin beta-2A chain [K07375]
* tubb6 (127156124): tubulin, beta 6 class V [K07375]
* zgc:65894 (127157259): tubulin beta-4B chain [K07375]
* tubb4bl (127159381): tubulin beta-4B chain [K07375]
* tubb4ba (127165403): beta-tubulin family protein [K07375]
* tubb1 (127166617): tubulin beta-1 chain [K07375]
* tubb2b (127169345): tubulin beta-2b chain [K07375]
* tubb4bb (127176015): tubulin beta-4b chain [K07375]
* tubb5 (127177833): tubulin beta-5 chain isoform X1 [K07375]
* rac2 (127163181): ras-related C3 botulinum toxin substrate 2 [K07860]
* rab27a (127180936): ras-related protein Rab-27A [K07885]
* rab27b (127152321): ras-related protein Rab-27B isoform X1 [K07886]
* rab5ab (127178892): RAB5A, member RAS oncogene family, b [K07887]
* rab5aa (127181597): RAB5A, member RAS oncogene family, a [K07887]
* rab5b (127171018): ras-related protein Rab-5B [K07888]
* rab5c (127155639): ras-related protein Rab-5C [K07889]
* rab7b (127169619): ras-related protein Rab-7b [K07897; EC 3.6.5.2]
* zgc:100918 (127172142): ras-related protein rab7-like [K07897; EC 3.6.5.2]
* si:dkey-13a21.4 (127173325): ras-related protein rab7 isoform X1 [K07897; EC 3.6.5.2]
* rab7a (127173335): ras-related protein Rab-7a [K07897; EC 3.6.5.2]
* cyba (127180835): cytochrome b-245 light chain [K08009]
* ncf2 (127168206): neutrophil cytosol factor 2 [K08010]
* ncf1 (127165098): neutrophil cytosol factor 1 [K08011]
* ncf4 (127153664): neutrophil cytosol factor 4 [K08012]
* canx (127161724): calnexin isoform X1 [K08054]
* si:ch211-274f20.2 (127176413): calnexin [K08054]
* pik3r4 (127177928): LOW QUALITY PROTEIN: phosphoinositide 3-kinase regulatory subunit 4 [K08333; EC 2.7.11.1]
* becn1 (127173933): beclin-1 isoform X1 [K08334]
* atg12 (127178942): ubiquitin-like protein ATG12 [K08336]
* atg7 (127173315): LOW QUALITY PROTEIN: ubiquitin-like modifier-activating enzyme ATG7 [K08337]
* atg5 (127178571): autophagy protein 5 [K08339]
* gabarapl2 (127156421): gamma-aminobutyric acid receptor-associated protein-like 2 [K08341]
* gabarapa (127166015): GABA(A) receptor-associated protein a [K08341]
* gabarapb (127168720): GABA(A) receptor-associated protein b [K08341]
* zgc:92606 (127178140): gamma-aminobutyric acid receptor-associated protein-like 1 [K08341]
* atg4a (127152726): cysteine protease ATG4A isoform X1 [K08342; EC 3.4.22.-]
* atg4db (127163398): cysteine protease atg4da [K08342; EC 3.4.22.-]
* atg4b (127166414): cysteine protease ATG4B isoform X1 [K08342; EC 3.4.22.-]
* atg4c (127167328): cysteine protease ATG4C [K08342; EC 3.4.22.-]
* atg4da (127182785): cysteine protease atg4da [K08342; EC 3.4.22.-]
* atg3 (127167390): ubiquitin-like-conjugating enzyme ATG3 [K08343]
* stx7l (127182528): syntaxin-7 [K08488]
* stx18 (127176646): syntaxin-18 [K08492]
* snap23.1 (127179915): synaptosome associated protein 23.1 isoform X1 [K08508]
* 127179917: synaptosomal-associated protein 23-like [K08508]
* vamp7 (127176420): vesicle-associated membrane protein 7 [K08515]
* sec22ba (127153250): vesicle-trafficking protein SEC22b-A [K08517]
* sec22bb (127170216): vesicle-trafficking protein SEC22b-B [K08517]
* sec61b (127178769): protein transport protein Sec61 subunit beta [K09481]
* colec12 (127174446): LOW QUALITY PROTEIN: collectin-12 [K10062]
* colec11 (127179299): collectin-11 isoform X1 [K10066]
* m6pr (127179042): cation-dependent mannose-6-phosphate receptor [K10089]
* tlr2 (127151788): toll-like receptor 2 [K10159]
* tlr18 (127178597): toll-like receptor 18 [K10159]
* tlr4bb (127175170): toll-like receptor 4b, duplicate b [K10160]
* 127175171: toll-like receptor 4 [K10160]
* 127175172: toll-like receptor 4 isoform X1 [K10160]
* 127175174: toll-like receptor 4 [K10160]
* 127175175: toll-like receptor 4 [K10160]
* 127163822: toll-like receptor 1 [K10169]
* dync1h1 (127180217): cytoplasmic dynein 1 heavy chain 1 isoform X1 [K10413]
* dync2h1 (127177726): LOW QUALITY PROTEIN: cytoplasmic dynein 2 heavy chain 1 [K10414]
* dync1i2b (127166644): dynein, cytoplasmic 1, intermediate chain 2a isoform X1 [K10415]
* dync1i2a (127170815): dynein, cytoplasmic 1, intermediate chain 2a [K10415]
* dync1i1 (127178276): cytoplasmic dynein 1 intermediate chain 1 isoform X1 [K10415]
* dync1i1a (127181434): cytoplasmic dynein 1 intermediate chain 1 isoform X1 [K10415]
* dync1li2 (127168262): cytoplasmic dynein 1 light intermediate chain 2 isoform X1 [K10416]
* dync1li1 (127181764): LOW QUALITY PROTEIN: cytoplasmic dynein 1 light intermediate chain 1 [K10416]
* dync2li1 (127175135): cytoplasmic dynein 2 light intermediate chain 1 [K10417]
* dynll2b (127152370): dynein, light chain, LC8-type 2b [K10418]
* 127164260: uncharacterized protein LOC127164260 [K10418]
* dynll1 (127169114): LOW QUALITY PROTEIN: dynein light chain 1, cytoplasmic [K10418]
* dynll2a (127176721): dynein, light chain, LC8-type 2a [K10418]
* dynlrb2 (127156995): dynein light chain roadblock-type 2 [K10419]
* dynlt1b (127164136): dynein light chain Tctex-type 1 [K10420]
* dynlt3 (127172999): dynein light chain Tctex-type 3 [K10420]
* 127180140: dynein light chain Tctex-type 1 [K10420]
* dctn2 (127166973): dynactin subunit 2 [K10424]
* dctn3 (127177931): dynactin subunit 3 [K10425]
* dctn4 (127176336): dynactin subunit 4 isoform X1 [K10426]
* dctn5 (127162931): dynactin subunit 5 [K10427]
* dctn6 (127159457): dynactin subunit 6 [K10428]
* map1lc3b (127156659): microtubule-associated proteins 1A/1B light chain 3B [K10435]
* map1lc3a (127172690): microtubule-associated proteins 1A/1B light chain 3A [K10435]
* map1lc3c (127172771): microtubule-associated proteins 1A/1B light chain 3C isoform X1 [K10435]
* map1lc3cl (127176269): microtubule-associated proteins 1A/1B light chain 3C [K10435]
* sec61a1a (127166846): protein transport protein Sec61 subunit alpha-like 1 [K10956]
* sec61a1b (127167349): protein transport protein Sec61 subunit alpha-like 2 [K10956]
* 127157112: aminopeptidase N-like [K11140; EC 3.4.11.2]
* 127161331: aminopeptidase N-like [K11140; EC 3.4.11.2]
* 127161332: aminopeptidase N [K11140; EC 3.4.11.2]
* anpepa (127168866): aminopeptidase N [K11140; EC 3.4.11.2]
* anpepla (127168877): aminopeptidase N isoform X1 [K11140; EC 3.4.11.2]
* hgs (127162851): hepatocyte growth factor-regulated tyrosine kinase substrate isoform X1 [K12182]
* eea1 (127180695): early endosome antigen 1 isoform X1 [K12478]
* nos1 (127165699): nitric oxide synthase, brain [K13240; EC 1.14.13.39]
* stx4 (127174545): syntaxin-4 [K13502]
* vamp2 (127172127): vesicle-associated membrane protein 2 [K13504]
* vamp1a (127182221): vesicle associated membrane protein 1a [K13504]
* vamp3 (127173341): vesicle-associated membrane protein 3 [K13505]
* stx12l (127178974): syntaxin-12 [K13813]
* stx12 (127182262): syntaxin-12 [K13813]
* coro1a (127155976): coronin-1A [K13882]
* rilp (127177311): RILP-like protein 1 [K13883]
* marco (127171134): macrophage receptor MARCO [K13884]
* scarb1 (127172202): scavenger receptor class B member 1 isoform X1 [K13885]
* actr1b (127172026): actin related protein 1B [K16575]
* actr10 (127183475): actin-related protein 10 [K16576]
* thbs1a (127179534): thrombospondin-1 [K16857]
* thbs1b (127182985): thrombospondin-1 isoform X1 [K16857]
* atg16l1 (127177326): autophagy-related protein 16-1 isoform X1 [K17890]
* rubcn (127153647): run domain Beclin-1-interacting and cysteine-rich domain-containing protein isoform X1 [K19330]
* rabgef1 (127172151): rab5 GDP/GTP exchange factor isoform X1 [K20131]
* rabgef1l (127177667): RAB guanine nucleotide exchange factor (GEF) 1, like [K20131]
* osbpl1a (127153835): oxysterol-binding protein-related protein 1 isoform X1 [K20174]
* osbpl2b (127154807): oxysterol-binding protein-related protein 2b isoform X1 [K20174]
* osbpl2a (127154824): oxysterol-binding protein-related protein 2 [K20174]
* 127174587: oxysterol-binding protein-related protein 1 [K20174]
* vps11 (127172336): vacuolar protein sorting-associated protein 11 homolog [K20179]
* vps16 (127167240): vacuolar protein sorting-associated protein 16 homolog [K20180]
* vps18 (127183273): vacuolar protein sorting-associated protein 18 homolog [K20181]
* vps33a (127166174): vacuolar protein sorting-associated protein 33A [K20182]
* vps39 (127179594): vam6/Vps39-like protein [K20183]
* vps41 (127155606): vacuolar protein sorting-associated protein 41 homolog isoform X1 [K20184]
* mon1ba (127169950): vacuolar fusion protein MON1 homolog B [K20195]
* mon1bb (127173007): vacuolar fusion protein MON1 homolog B [K20195]
* mon1a (127173320): vacuolar fusion protein MON1 homolog A [K20195]
* 127177160: protein Atg16l2 [K20868]
* uvrag (127171946): UV radiation resistance-associated gene protein isoform X1 [K21249]
* cybb (127172997): cytochrome b-245 heavy chain [K21421; EC 1.-.-.-]
* hvcn1 (127172034): voltage-gated hydrogen channel 1 [K22644]
* dnm2b (127154785): LOW QUALITY PROTEIN: dynamin-2 [K23484; EC 3.6.5.5]
* dnm2a (127163564): dynamin-3 isoform X1 [K23484; EC 3.6.5.5]
* ccz1 (127174490): vacuolar fusion protein CCZ1 homolog [K27045]
* gapvd1 (127169111): GTPase-activating protein and VPS9 domain-containing protein 1 isoform X1 [K27566]
